# Virion - Bacteriophage lambda - Pseudomonas fitomaticsae
KEGG pathway pfit03258
Organism: Pseudomonas fitomaticsae (Prokaryotes > Bacteria > other Gammaproteobacteria > Pseudomonas)
Genes are placed on KEGG's reference pathway by orthology. The organism may not use every step.
Class: Genetic Information Processing > Information processing in viruses

## Genes
* KJY40_21225: phage tail protein [K26973]
* KJY40_21205: phage minor tail protein L [K26974]
* KJY40_21200: C40 family peptidase [K26975]
* KJY40_21190: tail assembly protein [K26976]
